Organism: Paracoccus onubensis. Proteins placed by automatic annotation (unreviewed entries).

Sub-pathway: S-adenosyl-L-methionine from L-methionine
Step 1 of 1: methionine adenosyltransferase (EC 2.5.1.6). Genes: metK (D3P04_20825, A0A418SMJ2)
  L-methionine + ATP + H2O = S-adenosyl-L-methionine + phosphate + diphosphate [RHEA:21080]

Pathway: S-adenosyl-L-methionine biosynthesis (amino-acid biosynthesis) in Paracoccus onubensis.
